Organism: Machaerirhynchus nigripectus. Proteins placed by automatic annotation (unreviewed entries).

Member: succinate-semialdehyde dehydrogenase (NAD(+)) (EC 1.2.1.24); succinate-semialdehyde dehydrogenase [NAD(P)(+)] (EC 1.2.1.16). Genes: Aldh5a1 (MACNIG_R08478, A0A7K6IQP1)
  succinate semialdehyde + NAD(+) + H2O = succinate + NADH + 2 H(+) [RHEA:13217]

Pathway: 4-aminobutanoate degradation (amino-acid degradation) in Machaerirhynchus nigripectus.
